IMP biosynthesis via de novo pathway in Psychrosphaera saromensis

Class: Purine metabolism. Proteins placed by automatic annotation (unreviewed entries).

Sub-pathway: IMP from 5-formamido-1-(5-phospho-D-ribosyl)imidazole-4-carboxamide
Step 1 of 1: IMP cyclohydrolase (EC 3.5.4.10); phosphoribosylaminoimidazolecarboxamide formyltransferase (EC 2.1.2.3). Genes: purH (BTO11_05155, A0A2S7USZ2)
  IMP + H2O = 5-formamido-1-(5-phospho-D-ribosyl)imidazole-4-carboxamide [RHEA:18445]
  (6R)-10-formyltetrahydrofolate + 5-amino-1-(5-phospho-beta-D-ribosyl)imidazole-4-carboxamide = 5-formamido-1-(5-phospho-D-ribosyl)imidazole-4-carboxamide + (6S)-5,6,7,8-tetrahydrofolate [RHEA:22192]

Sub-pathway: N(1)-(5-phospho-D-ribosyl)glycinamide from 5-phospho-alpha-D-ribose 1-diphosphate
Step 1 of 2: amidophosphoribosyltransferase (EC 2.4.2.14). Genes: purF (BTO11_09455, A0A2S7UX72)
  5-phospho-beta-D-ribosylamine + L-glutamate + diphosphate = 5-phospho-alpha-D-ribose 1-diphosphate + L-glutamine + H2O [RHEA:14905]
Step 2 of 2: phosphoribosylamine--glycine ligase (EC 6.3.4.13). Genes: purD (BTO11_05465, A0A2S7UT97)
  5-phospho-beta-D-ribosylamine + glycine + ATP = N(1)-(5-phospho-beta-D-ribosyl)glycinamide + ADP + phosphate + H(+) [RHEA:17453]

Sub-pathway: N(2)-formyl-N(1)-(5-phospho-D-ribosyl)glycinamide from N(1)-(5-phospho-D-ribosyl)glycinamide (10-formyl THF route)
Step 1 of 1: phosphoribosylglycinamide formyltransferase 1 (EC 2.1.2.2). Genes: purN (BTO11_15355, A0A2S7UZA7)
  N(1)-(5-phospho-beta-D-ribosyl)glycinamide + (6R)-10-formyltetrahydrofolate = N(2)-formyl-N(1)-(5-phospho-beta-D-ribosyl)glycinamide + (6S)-5,6,7,8-tetrahydrofolate + H(+) [RHEA:15053]

Sub-pathway: 5-amino-1-(5-phospho-D-ribosyl)imidazole from N(2)-formyl-N(1)-(5-phospho-D-ribosyl)glycinamide
Step 1 of 2: phosphoribosylformylglycinamidine synthase (EC 6.3.5.3). Genes: purL (BTO11_07380, A0A2S7UU40)
  N(2)-formyl-N(1)-(5-phospho-beta-D-ribosyl)glycinamide + L-glutamine + ATP + H2O = 2-formamido-N(1)-(5-O-phospho-beta-D-ribosyl)acetamidine + L-glutamate + ADP + phosphate + H(+) [RHEA:17129]
Step 2 of 2: phosphoribosylformylglycinamidine cyclo-ligase (EC 6.3.3.1). Genes: purM (BTO11_15350, A0A2S7UZF9)
  2-formamido-N(1)-(5-O-phospho-beta-D-ribosyl)acetamidine + ATP = 5-amino-1-(5-phospho-beta-D-ribosyl)imidazole + ADP + phosphate + H(+) [RHEA:23032]

Sub-pathway: 5-amino-1-(5-phospho-D-ribosyl)imidazole-4-carboxylate from 5-amino-1-(5-phospho-D-ribosyl)imidazole (N5-CAIR route)
Step 1 of 2: 5-(carboxyamino)imidazole ribonucleotide synthase (EC 6.3.4.18). Genes: purK (BTO11_07670, A0A2S7UU91)
  5-amino-1-(5-phospho-beta-D-ribosyl)imidazole + hydrogencarbonate + ATP = 5-carboxyamino-1-(5-phospho-D-ribosyl)imidazole + ADP + phosphate + 2 H(+) [RHEA:19317]
Step 2 of 2: 5-(carboxyamino)imidazole ribonucleotide mutase (EC 5.4.99.18). Genes: purE (BTO11_07675, A0A2S7UUC3)
  5-carboxyamino-1-(5-phospho-D-ribosyl)imidazole + H(+) = 5-amino-1-(5-phospho-D-ribosyl)imidazole-4-carboxylate [RHEA:13193]

Sub-pathway: 5-amino-1-(5-phospho-D-ribosyl)imidazole-4-carboxamide from 5-amino-1-(5-phospho-D-ribosyl)imidazole-4-carboxylate
Step 1 of 2: phosphoribosylaminoimidazolesuccinocarboxamide synthase (EC 6.3.2.6). Genes: purC (BTO11_06540, A0A2S7UVS3)
  5-amino-1-(5-phospho-D-ribosyl)imidazole-4-carboxylate + L-aspartate + ATP = (2S)-2-[5-amino-1-(5-phospho-beta-D-ribosyl)imidazole-4-carboxamido]succinate + ADP + phosphate + 2 H(+) [RHEA:22628]
Step 2 of 2: adenylosuccinate lyase (EC 4.3.2.2). Genes: BTO11_10805 (A0A2S7UVW7)
  (2S)-2-[5-amino-1-(5-phospho-beta-D-ribosyl)imidazole-4-carboxamido]succinate = 5-amino-1-(5-phospho-beta-D-ribosyl)imidazole-4-carboxamide + fumarate [RHEA:23920]
  N(6)-(1,2-dicarboxyethyl)-AMP = fumarate + AMP [RHEA:16853]

Sub-pathway: formate from 10-formyl-5,6,7,8-tetrahydrofolate
Step 1 of 1: formyltetrahydrofolate deformylase (EC 3.5.1.10). Genes: purU (BTO11_06590, A0A2S7UVT1)
  (6R)-10-formyltetrahydrofolate + H2O = (6S)-5,6,7,8-tetrahydrofolate + formate + H(+) [RHEA:19833]
